A KEGG organism pathway
Organism: Bacterioplanes sanyensis (Prokaryotes > Bacteria > other Gammaproteobacteria > Bacterioplanes)
The steps and any description are KEGG's general ones. This genome's genes are matched to them by orthology.

## Reaction sequence 1
(1) GDP-mannose => GDP-4-dehydro-6-deoxy-D-mannose. GDP-mannose <=> GDP-4-dehydro-6-deoxy-D-mannose + H2O (R00888, EC 4.2.1.47). Catalysed by GDPmannose 4,6-dehydratase: CHH28_01975.
(2) GDP-4-dehydro-6-deoxy-D-mannose <=> GDP-6-deoxy-D-mannose. GDP-6-deoxy-D-mannose + NAD+ <=> GDP-4-dehydro-6-deoxy-D-mannose + NADH + H+ (R03397, EC 1.1.1.281). Catalysed by GDP-4-dehydro-6-deoxy-D-mannose reductase: CHH28_01970. Alternatively: GDP-6-deoxy-D-mannose + NADP+ <=> GDP-4-dehydro-6-deoxy-D-mannose + NADPH + H+ (R03399, EC 1.1.1.281). Catalysed by GDP-4-dehydro-6-deoxy-D-mannose reductase: CHH28_01970.

## Reaction sequence 2 (genes listed for only part of it)
(1) D-Mannose => D-Mannose 6-phosphate. Reaction R01326. No gene is listed for this step.
(2) D-Mannose 6-phosphate <=> D-Mannose 1-phosphate (R01818, EC 5.4.2.8). Catalysed by phosphomannomutase: CHH28_12685; phosphomannomutase / phosphoglucomutase: CHH28_03010.
(3) D-Mannose 1-phosphate => GDP-mannose. GTP + D-Mannose 1-phosphate <=> Diphosphate + GDP-mannose (R00885, EC 2.7.7.13). Catalysed by mannose-1-phosphate guanylyltransferase: CHH28_02005.

## Further reactions
- D-Fructose => D-Fructose 6-phosphate. ATP + D-Fructose <=> ADP + D-Fructose 6-phosphate (R00760, EC 2.7.1.4). Catalysed by fructokinase: CHH28_09800.
- D-Fructose 1,6-bisphosphate => D-Fructose 6-phosphate. D-Fructose 1,6-bisphosphate + H2O <=> D-Fructose 6-phosphate + Orthophosphate (R00762, EC 3.1.3.11). Catalysed by fructose-1,6-bisphosphatase I: CHH28_08050.
- D-Fructose 1,6-bisphosphate <=> D-Glyceraldehyde 3-phosphate. D-Fructose 1,6-bisphosphate <=> Glycerone phosphate + D-Glyceraldehyde 3-phosphate (R01068, EC 4.1.2.13). Catalysed by fructose-bisphosphate aldolase, class II: CHH28_07080.
- D-Glyceraldehyde 3-phosphate <=> Glycerone phosphate (R01015, EC 5.3.1.1). Catalysed by triosephosphate isomerase (TIM): CHH28_00475.
- D-Fructose 1-phosphate <=> Glycerone phosphate + D-Glyceraldehyde (R02568, EC 4.1.2.13). Catalysed by fructose-bisphosphate aldolase, class II: CHH28_07080.
- 2-(alpha-D-Mannosyl)-3-phosphoglycerate => 2-O-(alpha-D-Mannosyl)-D-glycerate. 2-(alpha-D-Mannosyl)-3-phosphoglycerate + H2O <=> 2-O-(alpha-D-Mannosyl)-D-glycerate + Orthophosphate (R05790, EC 3.1.3.70). Catalysed by mannosyl-3-phosphoglycerate phosphatase: CHH28_12730.

This pathway is Fructose and mannose metabolism - Bacterioplanes sanyensis.
KEGG pathway bsan00051
Class: Metabolism > Carbohydrate metabolism

## Modules complete in this genome
- GDP-D-Rha biosynthesis, GDP-Man => GDP-D-Rha (M01018)
